One subsystem of Paraburkholderia_fungorum_MAG_01_testmultiplegenomes (TheMEMOLab/SalmonMicrobialGenomeAtlas_SMGA), a genome-scale metabolic model of Paraburkholderia fungorum: 18 reactions and 4 genes.

1. Hydrolysis of L-alanyl-L-aspartate
   L-alanyl-L-aspartate + H2O ⇌ L-alanine + L-aspartate  (cytosol)
   Genes: Paraburkholderia_fungorum_MAG_01__testmultiplegenomes.RAST.CDS.754 or Paraburkholderia_fungorum_MAG_01__testmultiplegenomes.RAST.CDS.681 or Paraburkholderia_fungorum_MAG_01__testmultiplegenomes.RAST.CDS.1145 or Paraburkholderia_fungorum_MAG_01__testmultiplegenomes.RAST.CDS.687 or Paraburkholderia_fungorum_MAG_01__testmultiplegenomes.RAST.CDS.681

2. Hydrolysis of L-alanyl-L-glutamine
   L-alanyl-L-glutamine + H2O ⇌ L-alanine + L-glutamine  (cytosol)
   Genes: Paraburkholderia_fungorum_MAG_01__testmultiplegenomes.RAST.CDS.754 or Paraburkholderia_fungorum_MAG_01__testmultiplegenomes.RAST.CDS.681 or Paraburkholderia_fungorum_MAG_01__testmultiplegenomes.RAST.CDS.1145 or Paraburkholderia_fungorum_MAG_01__testmultiplegenomes.RAST.CDS.687 or Paraburkholderia_fungorum_MAG_01__testmultiplegenomes.RAST.CDS.681

3. Hydrolysis of L-alanyl-L-glutamate
   L-alanyl-L-glutamate + H2O ⇌ L-alanine + L-glutamate  (cytosol)
   Genes: Paraburkholderia_fungorum_MAG_01__testmultiplegenomes.RAST.CDS.754 or Paraburkholderia_fungorum_MAG_01__testmultiplegenomes.RAST.CDS.681 or Paraburkholderia_fungorum_MAG_01__testmultiplegenomes.RAST.CDS.1145 or Paraburkholderia_fungorum_MAG_01__testmultiplegenomes.RAST.CDS.687 or Paraburkholderia_fungorum_MAG_01__testmultiplegenomes.RAST.CDS.681

4. Hydrolysis of L-alanylglycine
   L-alanylglycine + H2O ⇌ L-alanine + Glycine  (cytosol)
   Genes: Paraburkholderia_fungorum_MAG_01__testmultiplegenomes.RAST.CDS.754 or Paraburkholderia_fungorum_MAG_01__testmultiplegenomes.RAST.CDS.681 or Paraburkholderia_fungorum_MAG_01__testmultiplegenomes.RAST.CDS.1145 or Paraburkholderia_fungorum_MAG_01__testmultiplegenomes.RAST.CDS.687 or Paraburkholderia_fungorum_MAG_01__testmultiplegenomes.RAST.CDS.681

5. Hydrolysis of L-alanyl-L-histidine
   L-alanyl-L-histidine + H2O ⇌ L-alanine + L-histidine  (cytosol)
   Genes: Paraburkholderia_fungorum_MAG_01__testmultiplegenomes.RAST.CDS.754 or Paraburkholderia_fungorum_MAG_01__testmultiplegenomes.RAST.CDS.681 or Paraburkholderia_fungorum_MAG_01__testmultiplegenomes.RAST.CDS.1145 or Paraburkholderia_fungorum_MAG_01__testmultiplegenomes.RAST.CDS.687 or Paraburkholderia_fungorum_MAG_01__testmultiplegenomes.RAST.CDS.681

6. Hydrolysis of L-alanyl-L-leucine
   L-alanyl-L-leucine + H2O ⇌ L-alanine + L-leucine  (cytosol)
   Genes: Paraburkholderia_fungorum_MAG_01__testmultiplegenomes.RAST.CDS.754 or Paraburkholderia_fungorum_MAG_01__testmultiplegenomes.RAST.CDS.681 or Paraburkholderia_fungorum_MAG_01__testmultiplegenomes.RAST.CDS.1145 or Paraburkholderia_fungorum_MAG_01__testmultiplegenomes.RAST.CDS.687 or Paraburkholderia_fungorum_MAG_01__testmultiplegenomes.RAST.CDS.681

7. Hydrolysis of L-alanyl-L-threonine
   L-alanyl-L-threonine + H2O ⇌ L-alanine + L-threonine  (cytosol)
   Genes: Paraburkholderia_fungorum_MAG_01__testmultiplegenomes.RAST.CDS.754 or Paraburkholderia_fungorum_MAG_01__testmultiplegenomes.RAST.CDS.681 or Paraburkholderia_fungorum_MAG_01__testmultiplegenomes.RAST.CDS.1145 or Paraburkholderia_fungorum_MAG_01__testmultiplegenomes.RAST.CDS.687 or Paraburkholderia_fungorum_MAG_01__testmultiplegenomes.RAST.CDS.681

8. Hydrolysis of L-methionyl-L-alanine
   H2O + L-methionyl-L-alanine ⇌ L-alanine + L-methionine  (cytosol)
   Genes: Paraburkholderia_fungorum_MAG_01__testmultiplegenomes.RAST.CDS.754 or Paraburkholderia_fungorum_MAG_01__testmultiplegenomes.RAST.CDS.681 or Paraburkholderia_fungorum_MAG_01__testmultiplegenomes.RAST.CDS.1145 or Paraburkholderia_fungorum_MAG_01__testmultiplegenomes.RAST.CDS.687 or Paraburkholderia_fungorum_MAG_01__testmultiplegenomes.RAST.CDS.681

9. Hydrolysis of Glycyl-L-methionine
   Glycyl-L-methionine + H2O ⇌ Glycine + L-methionine  (cytosol)
   Genes: Paraburkholderia_fungorum_MAG_01__testmultiplegenomes.RAST.CDS.754 or Paraburkholderia_fungorum_MAG_01__testmultiplegenomes.RAST.CDS.681 or Paraburkholderia_fungorum_MAG_01__testmultiplegenomes.RAST.CDS.1145 or Paraburkholderia_fungorum_MAG_01__testmultiplegenomes.RAST.CDS.687 or Paraburkholderia_fungorum_MAG_01__testmultiplegenomes.RAST.CDS.681

10. Hydrolysis of Glycyl-L-asparagine
   Glycyl-L-asparagine + H2O ⇌ L-asparagine + Glycine  (cytosol)
   Genes: Paraburkholderia_fungorum_MAG_01__testmultiplegenomes.RAST.CDS.754 or Paraburkholderia_fungorum_MAG_01__testmultiplegenomes.RAST.CDS.681 or Paraburkholderia_fungorum_MAG_01__testmultiplegenomes.RAST.CDS.1145 or Paraburkholderia_fungorum_MAG_01__testmultiplegenomes.RAST.CDS.687 or Paraburkholderia_fungorum_MAG_01__testmultiplegenomes.RAST.CDS.681

11. Hydrolysis of Glycyl-L-aspartate
   Glycyl-L-aspartate + H2O ⇌ L-aspartate + Glycine  (cytosol)
   Genes: Paraburkholderia_fungorum_MAG_01__testmultiplegenomes.RAST.CDS.754 or Paraburkholderia_fungorum_MAG_01__testmultiplegenomes.RAST.CDS.681 or Paraburkholderia_fungorum_MAG_01__testmultiplegenomes.RAST.CDS.1145 or Paraburkholderia_fungorum_MAG_01__testmultiplegenomes.RAST.CDS.687 or Paraburkholderia_fungorum_MAG_01__testmultiplegenomes.RAST.CDS.681

12. Hydrolysis of Glycyl-L-glutamine
   Glycyl-L-glutamine + H2O ⇌ L-glutamine + Glycine  (cytosol)
   Genes: Paraburkholderia_fungorum_MAG_01__testmultiplegenomes.RAST.CDS.754 or Paraburkholderia_fungorum_MAG_01__testmultiplegenomes.RAST.CDS.681 or Paraburkholderia_fungorum_MAG_01__testmultiplegenomes.RAST.CDS.1145 or Paraburkholderia_fungorum_MAG_01__testmultiplegenomes.RAST.CDS.687 or Paraburkholderia_fungorum_MAG_01__testmultiplegenomes.RAST.CDS.681

13. Hydrolysis of Glycyl-L-glutamate
   Glycyl-L-glutamate + H2O ⇌ L-glutamate + Glycine  (cytosol)
   Genes: Paraburkholderia_fungorum_MAG_01__testmultiplegenomes.RAST.CDS.754 or Paraburkholderia_fungorum_MAG_01__testmultiplegenomes.RAST.CDS.681 or Paraburkholderia_fungorum_MAG_01__testmultiplegenomes.RAST.CDS.1145 or Paraburkholderia_fungorum_MAG_01__testmultiplegenomes.RAST.CDS.687 or Paraburkholderia_fungorum_MAG_01__testmultiplegenomes.RAST.CDS.681

14. Hydrolysis of Glycylleucine, EC 3.4.11.2
   Glycylleucine + H2O ⇌ Glycine + L-leucine  (cytosol)
   Genes: Paraburkholderia_fungorum_MAG_01__testmultiplegenomes.RAST.CDS.754 or Paraburkholderia_fungorum_MAG_01__testmultiplegenomes.RAST.CDS.681 or Paraburkholderia_fungorum_MAG_01__testmultiplegenomes.RAST.CDS.1145 or Paraburkholderia_fungorum_MAG_01__testmultiplegenomes.RAST.CDS.687 or Paraburkholderia_fungorum_MAG_01__testmultiplegenomes.RAST.CDS.681

15. Hydrolysis of Glycylphenylalanine, EC 3.4.11.2, 3.4.13
   Glycylphenylalanine + H2O ⇌ Glycine + L-phenylalanine  (cytosol)
   Genes: Paraburkholderia_fungorum_MAG_01__testmultiplegenomes.RAST.CDS.754 or Paraburkholderia_fungorum_MAG_01__testmultiplegenomes.RAST.CDS.681 or Paraburkholderia_fungorum_MAG_01__testmultiplegenomes.RAST.CDS.1145 or Paraburkholderia_fungorum_MAG_01__testmultiplegenomes.RAST.CDS.687 or Paraburkholderia_fungorum_MAG_01__testmultiplegenomes.RAST.CDS.681

16. Hydrolysis of Prolylglycine, EC 3.4.13.18
   Glycylproline + H2O ⇌ Glycine + L-proline  (cytosol)
   Genes: Paraburkholderia_fungorum_MAG_01__testmultiplegenomes.RAST.CDS.754 or Paraburkholderia_fungorum_MAG_01__testmultiplegenomes.RAST.CDS.681 or Paraburkholderia_fungorum_MAG_01__testmultiplegenomes.RAST.CDS.1145 or Paraburkholderia_fungorum_MAG_01__testmultiplegenomes.RAST.CDS.687 or Paraburkholderia_fungorum_MAG_01__testmultiplegenomes.RAST.CDS.681

17. Hydrolysis of Glycyl-L-tyrosine
   Glycyl-L-tyrosine + H2O ⇌ Glycine + L-tyrosine  (cytosol)
   Genes: Paraburkholderia_fungorum_MAG_01__testmultiplegenomes.RAST.CDS.754 or Paraburkholderia_fungorum_MAG_01__testmultiplegenomes.RAST.CDS.681 or Paraburkholderia_fungorum_MAG_01__testmultiplegenomes.RAST.CDS.1145 or Paraburkholderia_fungorum_MAG_01__testmultiplegenomes.RAST.CDS.687 or Paraburkholderia_fungorum_MAG_01__testmultiplegenomes.RAST.CDS.681

18. Gly-Cys aminopeptidase
   Gly-Cys + H2O → L-cysteine + Glycine  (cytosol)
   Genes: Paraburkholderia_fungorum_MAG_01__testmultiplegenomes.RAST.CDS.754 or Paraburkholderia_fungorum_MAG_01__testmultiplegenomes.RAST.CDS.681 or Paraburkholderia_fungorum_MAG_01__testmultiplegenomes.RAST.CDS.1145 or Paraburkholderia_fungorum_MAG_01__testmultiplegenomes.RAST.CDS.687 or Paraburkholderia_fungorum_MAG_01__testmultiplegenomes.RAST.CDS.681

Subsystem: Peptide metabolism